Organism: Oryza sativa Indica Group

Inferred computationally, by protein orthology, from the curated rice pathway; names of forms and residue numbers follow that pathway's proteins.

Steps, following the curated links (steps without a link are placed after those that make their inputs):

Step 1. Homogentisate 1,2-dioxygenase
Inputs: O2 + HGTA
Outputs: 4MAA
Location: cytosol
Catalyst: BGIOSGA022113, homogentisate 1,2-dioxygenase activity (EC 1.13.11.5)
Where:
  HGTA = homogentisate
  4MAA = 4-maleylacetoacetate
Next: step 2

Step 2. Maleylacetoacetate isomerase
Inputs: 4MAA
Outputs: 4FAA
Location: cytosol
Catalyst: maleylacetoacetate isomerase, maleylacetoacetate isomerase activity (EC 5.2.1.2)
Where:
  4FAA = 4-fumarylacetoacetate(2-)
  maleylacetoacetate isomerase = any of BGIOSGA037150, BGIOSGA037151, BGIOSGA035065, BGIOSGA006239
Next: step 3

Step 3. Fumarylacetoacetase
Inputs: H2O + 4FAA
Outputs: fumarate + ACA
Location: mitochondrion
Catalyst: fumarylacetoacetase, fumarylacetoacetase activity (EC 3.7.1.2)
Where:
  fumarate = fumaric acid
  ACA = acetoacetic acid
  fumarylacetoacetase = any of BGIOSGA013857, BGIOSGA012897, BGIOSGA006951

Step 4. Tyrosine aminotransferase
Inputs: L-Tyr + 2OG
Outputs: L-Glu + HPP
Location: cytosol
Catalyst: aminotransferase / tyrosine aminotransferase, L-tyrosine:2-oxoglutarate transaminase activity (EC 2.6.1.5)
Where:
  L-Tyr = L-tyrosine zwitterion
  2OG = 2-oxoglutarate(2-)
  L-Glu = L-glutamate(1-)
  HPP = 3-(4-hydroxyphenyl)pyruvate
  aminotransferase / tyrosine aminotransferase = any of BGIOSGA008025, BGIOSGA008027, BGIOSGA033817, BGIOSGA021287, BGIOSGA022295

Step 5. Tyrosine aminotransferase
Inputs: L-Tyr [plastid] + 2OG [plastid stroma]
Outputs: L-Glu [plastid stroma] + p-hydroxyphenylpyruvate [plastid]
Catalyst: BGIOSGA004889 [plastid], L-tyrosine:2-oxoglutarate transaminase activity (EC 2.6.1.5)
Where:
  p-hydroxyphenylpyruvate = 4-hydroxyphenylpyruvic acid

Members (14): BGIOSGA004889, BGIOSGA006239, BGIOSGA006951, BGIOSGA008025, BGIOSGA008027, BGIOSGA012897, BGIOSGA013857, BGIOSGA021287, BGIOSGA022113, BGIOSGA022295, BGIOSGA033817, BGIOSGA035065, BGIOSGA037150, BGIOSGA037151

Name of the pathway: tyrosine degradation I
Plant Reactome R-OSI-1119506

Part of: Amino acid catabolism